EMBL GEMs Gordonia effusa NBRC 100432: Propanoate metabolism
Organism: Gordonia effusa NBRC 100432
3 reactions and 11 genes.
The model file names no subsystems; reactions are grouped by the subsystem or pathway that their identifiers have in BiGG, VMH, KEGG or MetaCyc, so a group may be only a fragment of its pathway.

1. Acetyl-CoA synthase (propionate) (ACS2), EC 6.2.1.17
   ATP + Coenzyme A + Propionate (n-C3:0) -> AMP + Propanoyl-CoA + Diphosphate  (cytosol)
   Genes: WP_007315935.1 or WP_007318182.1 or WP_040525434.1

2. Propionyl-CoA carboxylase (PPCOAC), EC 6.4.1.3
   ATP + Bicarbonate + Propanoyl-CoA -> ADP + H+ + (S)-Methylmalonyl-CoA + Phosphate  (cytosol)
   Genes: (WP_007315960.1 and WP_007318126.1) or (WP_007316762.1 and WP_007316763.1) or (WP_007316762.1 and WP_007320093.1) or (WP_007316763.1 and WP_007317514.1) or (WP_007318578.1 and WP_040524793.1)

3. (S)-Methylmalonate semialdehyde:NAD+ oxidoreductase (CoA-propanoylating) (MMTSAO), EC 1.2.1.27
   Coenzyme A + Nicotinamide adenine dinucleotide + (S)-Methylmalonate semialdehyde -> CO2 + Nicotinamide adenine dinucleotide - reduced + Propanoyl-CoA  (cytosol)